A KEGG organism pathway
Organism: Pleurodeles waltl (Iberian ribbed newt) (Eukaryotes > Animals > Amphibians > Caudata)
Projected from a reference pathway through KEGG orthologs, so not all of it need apply to this organism.

Reaction sequence 1:
1) Propanoyl-CoA => (S)-Methylmalonyl-CoA. ATP + Propanoyl-CoA + HCO3- <=> ADP + Orthophosphate + (S)-Methylmalonyl-CoA (R01859, EC 6.4.1.3). Catalysed by propionyl-CoA carboxylase alpha subunit: PCCA (138250313); propionyl-CoA carboxylase beta subunit: PCCB (138265641).
2) (S)-Methylmalonyl-CoA <=> (R)-Methylmalonyl-CoA. (R)-Methylmalonyl-CoA <=> (S)-Methylmalonyl-CoA (R02765, EC 5.1.99.1). Catalysed by methylmalonyl-CoA/ethylmalonyl-CoA epimerase: MCEE (138284028).
3) (R)-Methylmalonyl-CoA <=> Succinyl-CoA (R00833, EC 5.4.99.2). Catalysed by methylmalonyl-CoA mutase: MMUT (138296714).

Reaction sequence 2 (genes listed for only part of it):
1) Propanoyl-CoA <=> Propenoyl-CoA. Electron-transferring flavoprotein + Propanoyl-CoA <=> Reduced electron-transferring flavoprotein + Propenoyl-CoA (R04432, EC 1.3.8.1). Catalysed by butyryl-CoA dehydrogenase: ACADS (138266351). Alternatively: Propanoyl-CoA + Oxygen <=> Propenoyl-CoA + Hydrogen peroxide (R12356, EC 1.3.3.6). Catalysed by acyl-CoA oxidase: ACOX1 (138246031), 138246033, ACOX3 (138249460).
2) Propenoyl-CoA <=> 3-Hydroxypropionyl-CoA. 3-Hydroxypropionyl-CoA <=> Propenoyl-CoA + H2O (R03045, EC 4.2.1.17). Catalysed by enoyl-CoA hydratase: ECHS1 (138300826); enoyl-CoA hydratase / 3-hydroxyacyl-CoA dehydrogenase / 3,2-trans-enoyl-CoA isomerase: 138285624; enoyl-CoA hydratase / long-chain 3-hydroxyacyl-CoA dehydrogenase: HADHA (138295392).
3) 3-Hydroxypropionyl-CoA => 3-Hydroxypropanoate. 3-Hydroxypropanoate + CoA <=> 3-Hydroxypropionyl-CoA + H2O (R03158, EC 3.1.2.4). Catalysed by 3-hydroxyisobutyryl-CoA hydrolase: HIBCH (138285656).
4) 3-Hydroxypropanoate <=> 3-Oxopropanoate. Reaction R01608. No gene is listed for this step.
5) 3-Oxopropanoate => Acetyl-CoA. 3-Oxopropanoate + CoA + NAD+ <=> Acetyl-CoA + CO2 + NADH + H+ (R00705, EC 1.2.1.18, 1.2.1.27). Catalysed by malonate-semialdehyde dehydrogenase (acetylating) / methylmalonate-semialdehyde dehydrogenase: ALDH6A1 (138260222). Alternatively: 3-Oxopropanoate + CoA + NADP+ <=> Acetyl-CoA + CO2 + NADPH + H+ (R00706, EC 1.2.1.18). Catalysed by malonate-semialdehyde dehydrogenase (acetylating) / methylmalonate-semialdehyde dehydrogenase: ALDH6A1.

Further reactions:
* Propanoyl-CoA <=> Propionyladenylate. Propionyladenylate + CoA <=> AMP + Propanoyl-CoA (R00926, EC 6.2.1.1, 6.2.1.17). Catalysed by acetyl-CoA synthetase: 138260219, ACSS2 (138267593), ACSS1 (138296154); propionyl-CoA synthetase: ACSS3 (138287852).
* Propionyladenylate <=> Propanoate. ATP + Propanoate <=> Diphosphate + Propionyladenylate (R01354, EC 6.2.1.1, 6.2.1.17). Catalysed by acetyl-CoA synthetase: 138260219, ACSS2, ACSS1; propionyl-CoA synthetase: ACSS3.
* Thiamin diphosphate + 2-Oxobutanoate => 2-(alpha-Hydroxypropyl)thiamine diphosphate. 2-Oxobutanoate + Thiamin diphosphate <=> 2-(alpha-Hydroxypropyl)thiamine diphosphate + CO2 (R10996, EC 1.2.4.4). Catalysed by 2-oxoisovalerate dehydrogenase E1 component subunit alpha: BCKDHA (138259653); 2-oxoisovalerate dehydrogenase E1 component subunit beta: BCKDHB (138296476).
* 2-(alpha-Hydroxypropyl)thiamine diphosphate + Enzyme N6-(lipoyl)lysine <=> Enzyme N6-(S-propyldihydrolipoyl)lysine + Thiamin diphosphate (R10997, EC 1.2.4.4). Catalysed by 2-oxoisovalerate dehydrogenase E1 component subunit alpha: BCKDHA; 2-oxoisovalerate dehydrogenase E1 component subunit beta: BCKDHB.
* Enzyme N6-(S-propyldihydrolipoyl)lysine => Enzyme N6-(dihydrolipoyl)lysine + Propanoyl-CoA. Propanoyl-CoA + Enzyme N6-(dihydrolipoyl)lysine <=> CoA + Enzyme N6-(S-propyldihydrolipoyl)lysine (R10998, EC 2.3.1.168). Catalysed by 2-oxoisovalerate dehydrogenase E2 component (dihydrolipoyl transacylase): DBT (138293136).
* Enzyme N6-(dihydrolipoyl)lysine => Enzyme N6-(lipoyl)lysine. Enzyme N6-(dihydrolipoyl)lysine + NAD+ <=> Enzyme N6-(lipoyl)lysine + NADH + H+ (R07618, EC 1.8.1.4). Catalysed by dihydrolipoyl dehydrogenase: DLD (138288313).
* beta-Alanine <=> 3-Oxopropanoate. beta-Alanine + 2-Oxoglutarate <=> 3-Oxopropanoate + L-Glutamate (R00908, EC 2.6.1.19). Catalysed by 4-aminobutyrate aminotransferase / (S)-3-amino-2-methylpropionate transaminase: ABAT (138261524).
* Acetyl-CoA => Malonyl-CoA. ATP + Acetyl-CoA + HCO3- <=> ADP + Orthophosphate + Malonyl-CoA (R00742, EC 6.4.1.2). Catalysed by acetyl-CoA carboxylase / biotin carboxylase 2: ACACB (138266226); acetyl-CoA carboxylase / biotin carboxylase 1: ACACA (138286388).
* Malonyl-CoA => Acetyl-CoA. Malonyl-CoA <=> Acetyl-CoA + CO2 (R00233, EC 4.1.1.9). Catalysed by malonyl-CoA decarboxylase: MLYCD (138267690).
* (S)-Methylmalonyl-CoA => Propanoyl-CoA. (S)-Methylmalonyl-CoA <=> Propanoyl-CoA + CO2 (R00923, EC 4.1.1.-). Catalysed by ethylmalonyl-CoA/methylmalonyl-CoA decarboxylase: ECHDC1 (138296065).
* (S)-Methylmalonate semialdehyde => Propanoyl-CoA. (S)-Methylmalonate semialdehyde + CoA + NAD+ <=> Propanoyl-CoA + CO2 + NADH + H+ (R00935, EC 1.2.1.27). Catalysed by malonate-semialdehyde dehydrogenase (acetylating) / methylmalonate-semialdehyde dehydrogenase: ALDH6A1.
* Succinate <=> Succinyl-CoA. GTP + Succinate + CoA <=> GDP + Orthophosphate + Succinyl-CoA (R00432, EC 6.2.1.4). Catalysed by succinyl-CoA synthetase alpha subunit: SUCLG1 (138250147); succinyl-CoA synthetase beta subunit: SUCLA2 (138250466), SUCLG2 (138259096).
* 2-Hydroxybutanoic acid <=> 2-Oxobutanoate. 2-Hydroxybutanoic acid + NAD+ <=> 2-Oxobutanoate + NADH + H+ (R01000, EC 1.1.1.27). Catalysed by L-lactate dehydrogenase: 138284680, LDHB (138287706).

This pathway is Propanoate metabolism - Pleurodeles waltl (Iberian ribbed newt).
KEGG pathway pwl00640
Class: Metabolism > Carbohydrate metabolism

Modules complete in this genome:
* Propanoyl-CoA metabolism, propanoyl-CoA => succinyl-CoA (M00741)
